Phospholipid metabolism in Thalassotalea mangrovi

Class: Lipid metabolism. Proteins placed by automatic annotation (unreviewed entries).

Member: acyl phosphate:glycerol-3-phosphate acyltransferase (EC 2.3.1.275). Genes: plsY (E8M12_02640, A0A4U1B9V4)
  an acyl phosphate + sn-glycerol 3-phosphate = a 1-acyl-sn-glycero-3-phosphate + phosphate [RHEA:34075]
Member: phosphate acyltransferase (EC 2.3.1.274). Genes: plsX (E8M12_06545, A0A4U1B5X5)
  a fatty acyl-[ACP] + phosphate = an acyl phosphate + holo-[ACP] [RHEA:42292]
